(R)-mevalonate biosynthesis in Tetracentron sinense

Class: Metabolic intermediate biosynthesis. Proteins placed by automatic annotation (unreviewed entries).

Sub-pathway: (R)-mevalonate from acetyl-CoA
Step 2 of 3: hydroxymethylglutaryl-CoA synthase (EC 2.3.3.10). Genes: HHK36_027829 (A0A834YFI3), HHK36_028826 (A0A835D0T4), HHK36_000299 (A0A835DTV6), HHK36_001065 (A0A835DUF0)
  acetoacetyl-CoA + acetyl-CoA + H2O = (3S)-3-hydroxy-3-methylglutaryl-CoA + CoA + H(+) [RHEA:10188]
Step 3 of 3: hydroxymethylglutaryl-CoA reductase (NADPH) (EC 1.1.1.34). Genes: HHK36_031349 (A0A834YCQ3), HHK36_008842 (A0A834ZJS9), HHK36_010510 (A0A835DIL3), HHK36_002391 (A0A835DMQ2)
  (R)-mevalonate + 2 NADP(+) + CoA = (3S)-3-hydroxy-3-methylglutaryl-CoA + 2 NADPH + 2 H(+) [RHEA:15989]

Not placed at a step:
Other members. Genes: HHK36_001118 (A0A834ZVF7), HHK36_001116 (A0A834ZX24)
